Organism: Sorghum bicolor
Source: SorghumBicolorCyc table of 20230103 (computationally predicted pathway/genome database)

Steps:
1. L-fucopyranose + ATP => β-L-fucose 1-phosphate + ADP + H+ (EC 2.7.1.52)
   enzyme: L-fucokinase, encoded by Sobic.004G286250, Sobic.001G533100
2. H+ + β-L-fucose 1-phosphate + GTP => GDP-β-L-fucose + diphosphate (EC 2.7.7.30)
   enzyme: GDP-L-fucose pyrophosphorylase, encoded by Sobic.004G286250, Sobic.001G533100

Genes (2): Sobic.004G286250, Sobic.001G533100

Pathway name: GDP-L-fucose biosynthesis II (from L-fucose)

Identifier: PWY-6
Synonyms: GDP-L-fucose biosynthesis (salvage pathway)
Pathway class: GDP-sugar Biosynthesis
Evidence in the reference record: author statement, experimental
References: PMID 5704313

Summary (from the reference record of this pathway):
General Information: L-Fucose is an important monosaccharide found in a diverse array of organisms. It is a carbohydrate component of bacterial lipopolysaccharides, mammalian and plant glycoproteins (such as the human antigenic glycoproteins or glycolipids of erythrocyte membranes) and various plant cell wall polysaccharides. It is found in xyloglucans and rhamnogalacturonans I and II. Fucosylation is performed by fucosyltransferases which require the activated form GDP-L-fucose (GDP-Fuc) as the donor substrate. The formation of UDP-Fuc occurs via two routes: a) a salvage pathway leading to the formation of UDP-Fuc from free L-fucose (this pathway), and b) a de novo synthesis route from GDP-D-mannose (GDP-L-fucose biosynthesis I (from GDP-D-mannose)). In plants, biosynthesis of GDP-L-fucose is thought to occur mainly through de novo synthesis. The primary role of the sugar salvage pathways is presumed to be in the recycling of sugars derived from the turnover of macromolecules such as polysaccharides, galactolipids and proteoglycans, which have sugar components. Although the presence of GDP-L-fucose pyrophosphorylase activity in sycamore cell cultures and corn roots has been suggested [PMID 5704313, 646802] no enzyme of this pathway have yet been described in plants.
